# RNA processing > pre-mRNA splicing > U2-type-intron-specific major spliceosome > U1 small nuclear ribonucleoprotein particle (snRNP) > pre-mRNA splicing regulator (DDX5)

Organism: Populus trichocarpa
Source: MapMan bin assignment (PLAZA 5.0)

Genes assigned to this bin (3):
- LOC18096745 (DEAD-box ATP-dependent RNA helicase 20)
- LOC7453797 (DEAD-box ATP-dependent RNA helicase 20)
- LOC7458051 (DEAD-box ATP-dependent RNA helicase 30)

Identifier: 16.2.1.1.4
Parent bin: RNA processing > pre-mRNA splicing > U2-type-intron-specific major spliceosome > U1 small nuclear ribonucleoprotein particle (snRNP)
